CTP biosynthesis via de novo pathway in Sylvietta virens

Class: Pyrimidine metabolism. Proteins placed by automatic annotation (unreviewed entries).

Sub-pathway: CTP from UDP
Step 2 of 2: CTP synthase (glutamine hydrolyzing) (EC 6.3.4.2). Genes: Ctps2 (SYLVIR_R10856, A0A7L0KY28), Ctps1 (SYLVIR_R03986, A0A7L0LH51)
  UTP + L-glutamine + ATP + H2O = CTP + L-glutamate + ADP + phosphate + 2 H(+) [RHEA:26426]
